L-proline biosynthesis in Thermosediminibacter litoriperuensis

Class: Amino-acid biosynthesis. Proteins placed by automatic annotation (unreviewed entries).

Sub-pathway: L-proline from L-glutamate 5-semialdehyde
Step 1 of 1: pyrroline-5-carboxylate reductase (EC 1.5.1.2). Genes: proC (LZ11_00688, A0A5S5AVL3)
  L-proline + NAD(+) = (S)-1-pyrroline-5-carboxylate + NADH + 2 H(+) [RHEA:14105]
  L-proline + NADP(+) = (S)-1-pyrroline-5-carboxylate + NADPH + 2 H(+) [RHEA:14109]
